Carbohydrate-active enzymes of one genome, by CAZy family (locus or protein name [GenBank protein]).
Glycoside Hydrolases (GH) in 69 proteins; GlycosylTransferases (GT) in 44 proteins; Polysaccharide Lyases (PL) in 1 proteins; Carbohydrate Esterases (CE) in 6 proteins; Carbohydrate-Binding Modules (CBM) in 14 proteins

GH1
  AM407_09590 [AWD03223.1]
  AM407_11865 [AWD03646.1]
  AM407_17875 [AWD04760.1]
  AM407_18865 [AWD04947.1]
  AM407_22340 [AWD05587.1]
  AM407_13130 [AWD03877.1]
  AM407_10755 [AWD03443.1]
GH2
  AM407_08435 [AWD03008.1]
  AM407_18350 (LacZ) [AWD04850.1]
  AM407_26360 (LacZ) [AWD06442.1]
  AM407_26245 (LacZ) [AWD06427.1]
GH3
  AM407_20525 [AWD05249.1]
  AM407_13170 [AWD03884.1]
  AM407_15435 [AWD04293.1]
GH4
  AM407_05280 [AWD02425.1]
  AM407_15285 [AWD04264.1]
  AM407_03185 [AWD02066.1]
  AM407_05665 [AWD02495.1]
  AM407_02495 [AWD06112.1]
GH5+CBM35
  AM407_17870 [AWD04759.1]
GH8
  AM407_06295 [AWD02614.1]
GH13
  AM407_02485 (TreC) [AWD01935.1]
  AM407_06045 [AWD02569.1]
  AM407_18005 [AWD04785.1]
  AM407_14105 [AWD04045.1]
GH18
  AM407_15110 [AWD04229.1]
GH18+CBM5
  AM407_23465 [AWD05782.1]
  AM407_01340 [AWD01724.1]
GH19+CBM73
  AM407_00355 [AWD01536.1]
GH20
  AM407_02460 [AWD01931.1]
GH23
  AM407_01485 [AWD01751.1]
  AM407_09225 [AWD03152.1]
  AM407_14730 [AWD04162.1]
  AM407_03425 [AWD02109.1]
  AM407_11575 [AWD03590.1]
GH23+CBM50+CBM50
  AM407_00220 [AWD01516.1]
GH24
  AM407_06360 [AWD02626.1]
GH28
  AM407_11845 [AWD03642.1]
GH31
  AM407_22310 [AWD05581.1]
  AM407_05610 [AWD02485.1]
GH32
  AM407_10100 [AWD03320.1]
  AM407_21450 [AWD05423.1]
GH33
  AM407_18240 [AWD04830.1]
GH36
  AM407_08160 [AWD02954.1]
GH37
  AM407_06370 (TreF) [AWD02628.1]
  AM407_14740 (TreA) [AWD04164.1]
GH39
  AM407_13555 (fragment) [AWD03953.1]
GH43
  AM407_00725 [AWD01607.1]
GH43+CBM91
  AM407_16090 [AWD04414.1]
GH63
  AM407_08410 [AWD03003.1]
GH73
  AM407_21300 (FlgJ) [AWD05394.1]
GH77
  AM407_06875 [AWD02724.1]
GH88
  AM407_08950 [AWD03107.1]
GH102
  AM407_10270 [AWD03350.1]
GH103
  AM407_10835 [AWD06161.1]
GH105
  AM407_11835 [AWD03640.1]
  AM407_14265 [AWD04072.1]
GH108
  AM407_15745 [AWD04351.1]
  AM407_01350 [AWD01726.1]
GH154
  AM407_08940 [AWD03105.1]
GH186
  AM407_20735 (MdoG) [AWD05288.1]
  AM407_16575 (MdoD) [AWD04506.1]
GHnc
  AM407_06055 [AWD02570.1]
  AM407_25995 (fragment) [AWD06399.1]
  AM407_20570 [AWD05258.1]
GT1
  AM407_08980 [AWD03113.1]
GT2
  AM407_06285 (BcsA) [AWD02612.1]
  AM407_06510 [AWD02655.1]
  AM407_03135 (PgaC) [AWD02056.1]
  AM407_06585 [AWD02670.1]
  AM407_00045 [AWD01484.1]
  AM407_05860 [AWD02533.1]
  AM407_20730 [AWD05287.1]
  AM407_05840 [AWD02529.1]
  AM407_13620 [AWD03965.1]
  AM407_13630 [AWD03967.1]
  AM407_13575 [AWD03957.1]
  AM407_14030 [AWD04030.1]
  AM407_05915 [AWD02543.1]
GT4
  AM407_21530 [AWD05437.1]
  AM407_13540 [AWD03950.1]
  AM407_13535 [AWD06182.1]
  AM407_00050 [AWD01485.1]
  AM407_13530 [AWD03949.1]
  AM407_13625 [AWD03966.1]
  AM407_05875 [AWD06135.1]
  AM407_00055 [AWD01486.1]
  AM407_13560 [AWD03954.1]
  AM407_05870 [AWD02535.1]
GT5
  AM407_06835 [AWD02716.1]
GT9
  AM407_05890 [AWD02538.1]
  AM407_05885 [AWD02537.1]
  AM407_05880 (RfaQ) [AWD02536.1]
GT19
  AM407_00375 [AWD01540.1]
GT20
  AM407_14245 [AWD04068.1]
GT26
  AM407_04720 [AWD02328.1]
GT28
  AM407_00825 (MurG) [AWD01627.1]
GT30
  AM407_05845 [AWD02530.1]
GT35
  AM407_06840 [AWD02717.1]
  AM407_06870 [AWD02723.1]
GT51
  AM407_00545 (MrcB) [AWD01573.1]
  AM407_11715 [AWD03617.1]
  AM407_07815 [AWD02893.1]
  AM407_07015 [AWD02748.1]
GT56
  AM407_04730 [AWD02330.1]
GT83
  AM407_06525 [AWD02658.1]
GT119
  AM407_00830 [AWD01628.1]
  AM407_23255 [AWD05745.1]
GT120
  AM407_04725 [AWD02329.1]
PL22
  AM407_19980 [AWD05152.1]
CE4
  AM407_17660 (PuuE) [AWD04719.1]
CE4+GH153
  AM407_03130 [AWD02055.1]
CE8
  AM407_22620 [AWD05641.1]
CE9
  AM407_23090 [AWD05721.1]
  AM407_08175 (NagA) [AWD02957.1]
CE11
  AM407_00795 (LpxC) [AWD01621.1]
CBM34+GH13
  AM407_24660 [AWD06005.1]
CBM48+GH13
  AM407_06825 [AWD02714.1]
  AM407_06820 [AWD02713.1]
CBM50
  AM407_08920 [AWD03101.1]
  AM407_10520 [AWD03397.1]
  AM407_14355 [AWD04088.1]
  AM407_09660 [AWD03237.1]
CBMnc
  AM407_19660 [AWD05093.1]

This is Klebsiella aerogenes AR_0161.